Organism: Microbacterium pseudoresistens. Proteins placed by automatic annotation (unreviewed entries).

Member: tRNA (guanine(46)-N(7))-methyltransferase (EC 2.1.1.33). Genes: trmB (BKA02_002090, A0A7Y9EW38)
  guanosine(46) in tRNA + S-adenosyl-L-methionine = N(7)-methylguanosine(46) in tRNA + S-adenosyl-L-homocysteine [RHEA:42708]

Pathway: N(7)-methylguanine-tRNA biosynthesis (trna modification) in Microbacterium pseudoresistens.
